Organism: Phyllostachys edulis
Source: MapMan bin assignment (PLAZA 5.0)

Genes assigned to this bin (8):
PH02Gene16676, PH02Gene25695, PH02Gene28670, PH02Gene33570, PH02Gene36618, PH02Gene36619, PH02Gene39663, PH02Gene39664

MapMan bin: Carbohydrate metabolism > oligosaccharide metabolism > galactinol synthase
Identifier: 3.4.1
Parent bin: Carbohydrate metabolism > oligosaccharide metabolism
